Pyruvate metabolism in Dietzia maris DSM 43672
Subsystem of EMBL GEMs Dietzia maris DSM 43672, a genome-scale metabolic model of Dietzia maris DSM 43672. It holds 12 reactions and 11 genes.
The model file names no subsystems; reactions are grouped by the subsystem or pathway that their identifiers have in BiGG, VMH, KEGG or MetaCyc, so a group may be only a fragment of its pathway.

reaction | equation | compartment | EC | gene rule | PMID
ACKr: Acetate kinase | Acetate + ATP ⇌ Acetyl phosphate + ADP | cytosol | 2.7.2.15 | WP_061227907.1 or WP_061227922.1 | -
PTAr: Phosphotransacetylase | Acetyl-CoA + Phosphate ⇌ Acetyl phosphate + CoA | cytosol | 2.3.1.8 | WP_061228003.1 | -
ACS: Acetyl-CoA synthetase | Acetate + ATP + CoA → Acetyl-CoA + AMP + Diphosphate | cytosol | 6.2.1.1 | WP_061227528.1 | -
ACALD: Acetaldehyde dehydrogenase (acetylating) | Acetaldehyde + CoA + NAD+ ⇌ Acetyl-CoA + H+ + NADH | cytosol | 1.2.1.10 | WP_063935338.1 | -
SUCOAACTr: Succinyl-CoA:acetate CoA transferase | Acetate + Succinyl-CoA ⇌ Acetyl-CoA + Succinate | cytosol | 2.8.3.18 | WP_061913583.1 | -
ALCD2x: Alcohol dehydrogenase (ethanol) | Ethanol + NAD+ ⇌ Acetaldehyde + H+ + NADH | cytosol | 1.1.1.71 | WP_061228327.1 or WP_061915492.1 | -
ALR3: Aldose reductase (acetol) | Acetol + H+ + NADPH → (S)-Propane-1,2-diol + NADP+ | cytosol | - | - | -
DMALRED: (S)-Malate:(acceptor) oxidoreductase | FAD + L-Malate → FADH2 + Oxaloacetate | cytosol | 1.1.5.4 | WP_082767600.1 | -
LacR: Lactate racemase | L-Lactate ⇌ D-Lactate | cytosol | 5.1.2.1 | - | -
LALDO: D-Lactaldehyde NAD+ oxidoreductase (glutathione-formylating) | Reduced glutathione + D-Lactaldehyde + NAD+ ⇌ H+ + (R)-S-Lactoylglutathione + NADH | cytosol | - | WP_061228327.1 or WP_061915492.1 | -
L_LACD: L LACD | L-Lactate + 2 Ferricytochrome c → Pyruvate + 2 Ferrocytochrome c C42H53FeN8O6S2 | cytosol | - | WP_061228322.1 | -
PYRDC: Pyruvate decarboxylase | H+ + Pyruvate → Acetaldehyde + CO2 | cytosol | 4.1.1.1 | WP_061228287.1 | -